Pathway: Ubiquinone and other terpenoid-quinone biosynthesis - Bradyrhizobium yuanmingense CB1024
KEGG pathway byu00130
Organism: Bradyrhizobium yuanmingense CB1024 (Prokaryotes > Bacteria > Alphaproteobacteria > Hyphomicrobiales)
Derived from the reference map by orthology, which does not show that the pathway is active here.
Only part of this genome's gene assignments is listed here.
Class: Metabolism > Metabolism of cofactors and vitamins

Reactions
  2-Polyprenyl-6-hydroxyphenol => 2-Polyprenyl-6-methoxyphenol. 2-Polyprenyl-6-hydroxyphenol + S-Adenosyl-L-methionine <=> 2-Polyprenyl-6-methoxyphenol + S-Adenosyl-L-homocysteine (R08769, EC 2.1.1.222). Catalysed by 2-polyprenyl-6-hydroxyphenyl methylase / 3-demethylubiquinone-9 3-methyltransferase: ubiG (N2605_00450).
  3-Demethylubiquinol => Ubiquinol. S-Adenosyl-L-methionine + 3-Demethylubiquinol <=> S-Adenosyl-L-homocysteine + Ubiquinol (R12657, EC 2.1.1.64). Catalysed by 2-polyprenyl-6-hydroxyphenyl methylase / 3-demethylubiquinone-9 3-methyltransferase: ubiG.
  Phylloquinone => Phylloquinol. Phylloquinone + NADH + H+ <=> Phylloquinol + NAD+ (R03816, EC 1.6.5.2). Catalysed by NAD(P)H dehydrogenase (quinone): wrbA (N2605_22455), wrbA (N2605_30950).
  Menaquinone => Menaquinol. Menaquinone + H+ + NADH <=> Menaquinol + NAD+ (R02964, EC 1.6.5.2). Catalysed by NAD(P)H dehydrogenase (quinone): wrbA.
